A KEGG organism pathway
Organism: Hymenobacter sediminicola (Prokaryotes > Bacteria > Bacteroidota > Hymenobacter)
Derived from the reference map by orthology, which does not show that the pathway is active here.
Only part of this genome's gene assignments is listed here.

[Reaction sequence 1 (genes listed for only part of it)]
1. L-Methionine => S-Adenosyl-L-methionine. Orthophosphate + Diphosphate + S-Adenosyl-L-methionine <=> ATP + L-Methionine + H2O (R00177, EC 2.5.1.6). Catalysed by S-adenosylmethionine synthetase: H4317_03040.
2. S-Adenosyl-L-methionine => S-Adenosyl-L-homocysteine. Reaction R04858.
3. S-Adenosyl-L-homocysteine => L-Homocysteine. S-Adenosyl-L-homocysteine + H2O <=> Adenosine + L-Homocysteine (R00192, EC 3.13.2.1). Catalysed by adenosylhomocysteinase: H4317_03310.
4. L-Serine + L-Homocysteine => L-Cystathionine. L-Serine + L-Homocysteine <=> L-Cystathionine + H2O (R01290, EC 4.2.1.22). Catalysed by cystathionine beta-synthase: H4317_15880.

[Reaction sequence 2 (genes listed for only part of it)]
1. Tetrahydrofolate <=> 5,10-Methylenetetrahydrofolate. 5,10-Methylenetetrahydrofolate + Glycine + H2O <=> Tetrahydrofolate + L-Serine (R00945, EC 2.1.2.1). Catalysed by glycine hydroxymethyltransferase: H4317_00385.
2. 5,10-Methylenetetrahydrofolate <=> 5,10-Methenyltetrahydrofolate. 5,10-Methylenetetrahydrofolate + NADP+ <=> 5,10-Methenyltetrahydrofolate + NADPH (R01220, EC 1.5.1.5). Catalysed by methylenetetrahydrofolate dehydrogenase (NADP+) / methenyltetrahydrofolate cyclohydrolase: H4317_09920.
3. 5,10-Methenyltetrahydrofolate <=> 10-Formyltetrahydrofolate. 5,10-Methenyltetrahydrofolate + H2O <=> 10-Formyltetrahydrofolate + H+ (R01655, EC 3.5.4.9). Catalysed by methylenetetrahydrofolate dehydrogenase (NADP+) / methenyltetrahydrofolate cyclohydrolase: H4317_09920.
4. 10-Formyltetrahydrofolate <=> Tetrahydrofolate. Reaction R00943.

[Further reactions]
5-Methyltetrahydrofolate <=> Tetrahydrofolate. 5-Methyltetrahydrofolate + L-Homocysteine <=> Tetrahydrofolate + L-Methionine (R00946, EC 2.1.1.13). Catalysed by 5-methyltetrahydrofolate--homocysteine methyltransferase: metH (H4317_01000).
Tetrahydrofolate <=> 5,10-Methylenetetrahydrofolate. [Protein]-S8-aminomethyldihydrolipoyllysine + Tetrahydrofolate <=> Dihydrolipoylprotein + 5,10-Methylenetetrahydrofolate + Ammonia (R04125, EC 2.1.2.10). Catalysed by glycine cleavage system T protein (aminomethyltransferase): gcvT (H4317_05370).
5,10-Methylenetetrahydrofolate <=> Dihydrofolate. dUMP + 5,10-Methylenetetrahydrofolate <=> Dihydrofolate + dTMP (R02101, EC 2.1.1.45). Catalysed by thymidylate synthase: H4317_09085.
Dihydrofolate <=> Tetrahydrofolate. Tetrahydrofolate + NAD+ <=> Dihydrofolate + NADH + H+ (R00936, EC 1.5.1.3). Catalysed by dihydrofolate reductase: H4317_07470.
Dihydrofolate <=> Tetrahydrofolate. Tetrahydrofolate + NADP+ <=> Dihydrofolate + NADPH + H+ (R00939, EC 1.5.1.3). Catalysed by dihydrofolate reductase: H4317_07470.
5,10-Methylenetetrahydrofolate => 5-Methyltetrahydrofolate. 5-Methyltetrahydrofolate + NAD+ <=> 5,10-Methylenetetrahydrofolate + NADH + H+ (R07168, EC 1.5.1.54). Catalysed by methylenetetrahydrofolate reductase (NADH): metF (H4317_01005).
5,10-Methenyltetrahydrofolate => Folinic acid. Folinic acid <=> 5,10-Methenyltetrahydrofolate + H2O (R02300, EC 2.1.2.10). Catalysed by glycine cleavage system T protein (aminomethyltransferase): gcvT.
Folinic acid => 5,10-Methenyltetrahydrofolate. ATP + Folinic acid + H+ <=> ADP + Orthophosphate + 5,10-Methenyltetrahydrofolate (R02301, EC 6.3.3.2). Catalysed by 5-formyltetrahydrofolate cyclo-ligase: H4317_01555.
5,10-Methenyltetrahydrofolate => Tetrahydrofolate. 5'-Phosphoribosylglycinamide + 5,10-Methenyltetrahydrofolate + H2O <=> 5'-Phosphoribosyl-N-formylglycinamide + Tetrahydrofolate (R04326, EC 2.1.2.2). Catalysed by phosphoribosylglycinamide formyltransferase 1: purN (H4317_02215).
10-Formyltetrahydrofolate <=> Tetrahydrofolate. 10-Formyltetrahydrofolate + 5'-Phosphoribosylglycinamide <=> Tetrahydrofolate + 5'-Phosphoribosyl-N-formylglycinamide (R04325, EC 2.1.2.2). Catalysed by phosphoribosylglycinamide formyltransferase 1: purN.
10-Formyltetrahydrofolate <=> Tetrahydrofolate. 10-Formyltetrahydrofolate + 1-(5'-Phosphoribosyl)-5-amino-4-imidazolecarboxamide <=> Tetrahydrofolate + 1-(5'-Phosphoribosyl)-5-formamido-4-imidazolecarboxamide (R04560, EC 2.1.2.3). Catalysed by phosphoribosylaminoimidazolecarboxamide formyltransferase / IMP cyclohydrolase: purH (H4317_16670).
Folate => Tetrahydrofolate. Tetrahydrofolate + 2 NAD+ <=> Folate + 2 NADH + 2 H+ (R00937, EC 1.5.1.3). Catalysed by dihydrofolate reductase: H4317_07470.
Folate => Tetrahydrofolate. Tetrahydrofolate + 2 NADP+ <=> Folate + 2 NADPH + 2 H+ (R00940, EC 1.5.1.3). Catalysed by dihydrofolate reductase: H4317_07470.
Folate <=> Dihydrofolate. Dihydrofolate + NAD+ <=> Folate + NADH + H+ (R02235, EC 1.5.1.3). Catalysed by dihydrofolate reductase: H4317_07470.
Folate <=> Dihydrofolate. Dihydrofolate + NADP+ <=> Folate + NADPH + H+ (R02236, EC 1.5.1.3). Catalysed by dihydrofolate reductase: H4317_07470.

[Other genes on the map]
gcvP (H4317_01845): aminomethyl-transferring glycine dehydrogenase [K00281; EC 1.4.4.2]
lpdA (H4317_01970): dihydrolipoyl dehydrogenase [K00382; EC 1.8.1.4]
lpdA (H4317_14050): dihydrolipoyl dehydrogenase [K00382; EC 1.8.1.4]
gcvH (H4317_02455): glycine cleavage system H protein [K02437]

Name of this pathway: One carbon pool by folate - Hymenobacter sediminicola
KEGG pathway hsk00670
Class: Metabolism > Metabolism of cofactors and vitamins

[Modules complete in this genome]
Glycine cleavage system (M00621)
